Pathway: Carbon fixation pathways in prokaryotes - Alistipes shahii
KEGG pathway ash00720
Organism: Alistipes shahii (Prokaryotes > Bacteria > Bacteroidota > Alistipes)
Genes are placed on KEGG's reference pathway by orthology. The organism may not use every step.
Class: Metabolism > Energy metabolism

[Reductive citrate cycle (Arnon-Buchanan cycle) (module M00173, partly present)]
1) Acetyl-CoA => Pyruvate. 2 Reduced ferredoxin + Acetyl-CoA + CO2 + 2 H+ <=> 2 Oxidized ferredoxin + Pyruvate + CoA (R01196, EC 1.2.7.1, 1.2.7.11). Catalysed by 2-oxoglutarate/2-oxoacid ferredoxin oxidoreductase subunit alpha: AL1_06910; 2-oxoglutarate/2-oxoacid ferredoxin oxidoreductase subunit beta: AL1_00900, AL1_06900; pyruvate-ferredoxin/flavodoxin oxidoreductase: AL1_13430. Alternatively: Pyruvate + CoA + Oxidized flavodoxin <=> Acetyl-CoA + CO2 + Reduced flavodoxin (R10866, EC 1.2.8.1). Catalysed by pyruvate-ferredoxin/flavodoxin oxidoreductase: AL1_13430.
2) Pyruvate => Phosphoenolpyruvate. ATP + Pyruvate + Orthophosphate <=> AMP + Phosphoenolpyruvate + Diphosphate (R00206, EC 2.7.9.1). Catalysed by pyruvate, orthophosphate dikinase: AL1_13210.
3) Phosphoenolpyruvate => Oxaloacetate. Reaction R00345. No gene is listed for this step.
Alternative to steps 2-3: Pyruvate => Oxaloacetate. ATP + Pyruvate + HCO3- <=> ADP + Orthophosphate + Oxaloacetate (R00344, EC 6.4.1.1). Catalysed by pyruvate carboxylase subunit B: AL1_04250.
4) Oxaloacetate => (S)-Malate. (S)-Malate + NAD+ <=> Oxaloacetate + NADH + H+ (R00342, EC 1.1.1.37). Catalysed by malate dehydrogenase: AL1_22080, AL1_23160.
5) (S)-Malate <=> Fumarate. (S)-Malate <=> Fumarate + H2O (R01082, EC 4.2.1.2). Catalysed by fumarate hydratase, class I: AL1_22040.
6) Fumarate <=> Succinate. Quinone + Succinate <=> Hydroquinone + Fumarate (R02164, EC 1.3.5.1). Catalysed by succinate dehydrogenase flavoprotein subunit: AL1_31820; succinate dehydrogenase iron-sulfur subunit: AL1_31830; succinate dehydrogenase cytochrome b subunit: AL1_31810.
7) Succinate => Succinyl-CoA. Reaction R00405. No gene is listed for this step.
8) Succinyl-CoA => 2-Oxoglutarate. 2 Reduced ferredoxin + Succinyl-CoA + CO2 + 2 H+ <=> 2 Oxidized ferredoxin + 2-Oxoglutarate + CoA (R01197, EC 1.2.7.11, 1.2.7.3). Catalysed by 2-oxoglutarate/2-oxoacid ferredoxin oxidoreductase subunit alpha: AL1_06910; 2-oxoglutarate/2-oxoacid ferredoxin oxidoreductase subunit beta: AL1_00900, AL1_06900; 2-oxoglutarate ferredoxin oxidoreductase subunit delta: AL1_06920; 2-oxoglutarate ferredoxin oxidoreductase subunit gamma: AL1_06890.
9) 2-Oxoglutarate => Isocitrate. Reaction R00267. No gene is listed for this step.
10) Isocitrate => cis-Aconitate. Reaction R01900. No gene is listed for this step.
11) cis-Aconitate => Citrate. Reaction R01325. No gene is listed for this step.
12) Citrate => (3S)-Citryl-CoA. Reaction R01322. No gene is listed for this step.
13) (3S)-Citryl-CoA => Oxaloacetate + Acetyl-CoA. Reaction R00354. No gene is listed for this step.

[Further reactions]
(R)-Methylmalonyl-CoA <=> Succinyl-CoA (R00833, EC 5.4.99.2). Catalysed by methylmalonyl-CoA mutase: AL1_29930, AL1_29940.
10-Formyltetrahydrofolate => 5,10-Methenyltetrahydrofolate. 5,10-Methenyltetrahydrofolate + H2O <=> 10-Formyltetrahydrofolate + H+ (R01655, EC 3.5.4.9). Catalysed by methylenetetrahydrofolate dehydrogenase (NADP+) / methenyltetrahydrofolate cyclohydrolase: AL1_30700.
5,10-Methenyltetrahydrofolate => 5,10-Methylenetetrahydrofolate. 5,10-Methylenetetrahydrofolate + NADP+ <=> 5,10-Methenyltetrahydrofolate + NADPH (R01220, EC 1.5.1.5). Catalysed by methylenetetrahydrofolate dehydrogenase (NADP+) / methenyltetrahydrofolate cyclohydrolase: AL1_30700.
5,10-Methylenetetrahydrofolate => 5-Methyltetrahydrofolate. 5-Methyltetrahydrofolate + NAD+ <=> 5,10-Methylenetetrahydrofolate + NADH + H+ (R07168, EC 1.5.1.54). Catalysed by methylenetetrahydrofolate reductase (NADH): AL1_25310.
Acetyl phosphate <=> Acetate. ATP + Acetate <=> ADP + Acetyl phosphate (R00315, EC 2.7.2.1). Catalysed by acetate kinase: AL1_14100.
Acetate => Acetyl-CoA. ATP + Acetate + CoA <=> AMP + Diphosphate + Acetyl-CoA (R00235, EC 6.2.1.1). Catalysed by acetyl-CoA synthetase: AL1_32270.
